Polyketide sugar unit biosynthesis - Streptomyces rimosus
KEGG pathway srim00523
Organism: Streptomyces rimosus (Prokaryotes > Bacteria > Actinomycetota > Streptomyces)
Derived from the reference map by orthology, which does not show that the pathway is active here.
Class: Metabolism > Metabolism of terpenoids and polyketides

[dTDP-L-Rha biosynthesis, Glc-1P => dTDP-L-Rha (module M00793, complete in this genome)]
1. D-Glucose 1-phosphate => dTDP-glucose. dTTP + D-Glucose 1-phosphate <=> Diphosphate + dTDP-glucose (R02328, EC 2.7.7.24). Catalysed by glucose-1-phosphate thymidylyltransferase: CP984_01880, CP984_03695, CP984_10785.
2. dTDP-glucose => dTDP-4-oxo-6-deoxy-D-glucose. dTDP-glucose <=> dTDP-4-oxo-6-deoxy-D-glucose + H2O (R06513, EC 4.2.1.46). Catalysed by dTDP-glucose 4,6-dehydratase: rfbB (CP984_01885), CP984_08335, rfbB (CP984_10780).
3. dTDP-4-oxo-6-deoxy-D-glucose <=> dTDP-4-dehydro-beta-L-rhamnose (R06514, EC 5.1.3.13). Catalysed by dTDP-4-dehydrorhamnose 3,5-epimerase: CP984_01895.
4. dTDP-4-dehydro-beta-L-rhamnose => dTDP-L-rhamnose. dTDP-L-rhamnose + NADP+ <=> dTDP-4-dehydro-beta-L-rhamnose + NADPH + H+ (R02777, EC 1.1.1.133). Catalysed by dTDP-4-dehydrorhamnose reductase: rfbD (CP984_01890).

[dTDP-D-angolosamine biosynthesis (module M00803, partly present)]
1. dTDP-4-oxo-6-deoxy-D-glucose => dTDP-3,4-dioxo-2,6-dideoxy-D-glucose. dTDP-4-oxo-6-deoxy-D-glucose <=> dTDP-3,4-dioxo-2,6-dideoxy-D-glucose + H2O (R05518, EC 4.2.1.159). Catalysed by dTDP-4-dehydro-6-deoxy-alpha-D-glucopyranose 2,3-dehydratase: CP984_10770.
2. dTDP-3,4-dioxo-2,6-dideoxy-D-glucose => dTDP-3-oxo-2,6-dideoxy-D-glucose. Reaction R08927. No gene is listed for this step.
3. dTDP-3-oxo-2,6-dideoxy-D-glucose <=> dTDP-2,6-dideoxy-D-kanosamine (R08928). Catalysed by dTDP-3-amino-2,3,6-trideoxy-4-keto-D-glucose/dTDP-3-amino-3,4,6-trideoxy-alpha-D-glucose/dTDP-2,6-dideoxy-D-kanosamine transaminase: CP984_10775.
4. dTDP-2,6-dideoxy-D-kanosamine => dTDP-D-angolosamine. Reaction R08929. No gene is listed for this step.

[Further reactions]
  dTDP-3,4-dioxo-2,6-dideoxy-D-glucose => dTDP-3-amino-2,3,6-trideoxy-4-keto-D-glucose. dTDP-3,4-dioxo-2,6-dideoxy-D-glucose + L-Glutamate <=> dTDP-3-amino-2,3,6-trideoxy-4-keto-D-glucose + 2-Oxoglutarate (R06631, EC 2.6.1.-). Catalysed by dTDP-3-amino-2,3,6-trideoxy-4-keto-D-glucose/dTDP-3-amino-3,4,6-trideoxy-alpha-D-glucose/dTDP-2,6-dideoxy-D-kanosamine transaminase: CP984_10775.
  dTDP-3-oxo-4,6-dideoxy-D-glucose => dTDP-3-amino-3,4,6-trideoxy-D-glucose. dTDP-3-oxo-4,6-dideoxy-D-glucose + L-Glutamate <=> dTDP-3-amino-3,4,6-trideoxy-D-glucose + 2-Oxoglutarate (R06426, EC 2.6.1.106). Catalysed by dTDP-3-amino-2,3,6-trideoxy-4-keto-D-glucose/dTDP-3-amino-3,4,6-trideoxy-alpha-D-glucose/dTDP-2,6-dideoxy-D-kanosamine transaminase: CP984_10775.

[Compounds on the reference map, across all species]
D-Glucose 1-phosphate; dTDP-4-dehydro-beta-L-rhamnose; dTDP-glucose; dTDP-6-deoxy-beta-L-talose; dTDP-L-rhamnose; dTDP-4-amino-4,6-dideoxy-D-glucose; dTDP-D-glucuronate; dTDP-3,4-dioxo-2,6-dideoxy-D-glucose; dTDP-D-fucose; dTDP-4-dimethylamino-4,6-dideoxy-5-C-methyl-D-allose; dTDP-4-oxo-5-C-methyl-L-rhamnose; dTDP-4-amino-4,6-dideoxy-5-C-methyl-D-allose; dTDP-4-oxo-6-deoxy-D-glucose; dTDP-3-oxo-6-deoxy-D-glucose; dTDP-3-oxo-4,6-dideoxy-D-glucose; dTDP-3-amino-3,4,6-trideoxy-D-glucose; dTDP-D-desosamine; dTDP-6-deoxy-D-allose; dTDP-3-methyl-4-oxo-2,6-dideoxy-L-allose; dTDP-L-mycarose; Maltol; dTDP-L-megosamine; dTDP-L-olivose; dTDP-L-oleandrose; dTDP-4-oxo-2,6-dideoxy-D-glucose; dTDP-3-amino-3,6-dideoxy-D-glucose; dTDP-4-oxo-6-deoxy-D-allose; dTDP-4-oxo-2,6-dideoxy-L-mannose; dTDP-4-oxo-2,6-dideoxy-D-allose; dTDP-D-mycaminose; dTDP-3-amino-2,3,6-trideoxy-4-keto-D-glucose; dTDP-5-dimethyl-L-lyxose; dTDP-3-oxo-2,6-dideoxy-D-glucose; dTDP-2,6-dideoxy-D-kanosamine; dTDP-D-angolosamine; dTDP-4-oxo-2,3,6-trideoxy-D-glucose; dTDP-4-amino-2,3,4,6-tetradeoxy-D-glucose; dTDP-D-forosamine; dTDP-3-methyl-4-oxo-2,6-dideoxy-D-glucose; dTDP-3-amino-3,6-dideoxy-alpha-D-galactopyranose; dTDP-3-dimethylamino-3,6-dideoxy-alpha-D-galactopyranose; dTDP-3-dehydro-6-deoxy-alpha-D-galactopyranose; dTDP-3-acetamido-3,6-dideoxy-alpha-D-galactopyranose; dTDP-alpha-D-fucofuranose; dTDP-3-O-methyl-4-oxo-2,6-dideoxy-L-mannose; dTDP-3-N,N-dimethylamino-2,3,6-trideoxy-4-keto-D-glucose; dTDP-3-N,N-dimethylamino-4-oxo-2,3,6-trideoxy-L-allose; dTDP-4-hydroxyamino-4,6-dideoxy-alpha-D-glucose; dTDP-4-deoxy-4-thio-alpha-D-digitoxose; dTDP-3-O-methyl-beta-L-rhamnose; dTDP-4-oxo-alpha-D-xylose; dTDP-4-oxo-2-deoxy-alpha-D-pentos-2-ene; dTDP-4-oxo-2-deoxy-beta-L-xylose; dTDP-4-amino-2,4-dideoxy-beta-L-xylose; dTDP-4-methylamino-2,4-dideoxy-beta-L-xylose; dTDP-4-ethylamino-3-O-methyl-2,4-dideoxy-L-threo-pentopyranose; dTDP-3-methyl-4-oxo-alpha-D-ribopyranose; dTDP-madurosamine

[Modules complete in this genome]
  dTDP-L-Rha biosynthesis, Glc-1P => dTDP-L-Rha (M00793)

[Related pathways]
  Novobiocin biosynthesis; Amino sugar and nucleotide sugar metabolism; Streptomycin biosynthesis; Biosynthesis of enediyne antibiotics
